Organism: Brassica oleracea var. capitata
Source: Boleracea_capitataCyc enzyme list, placed on PMN pathways by enzyme name (computationally predicted pathway/genome database)

Steps:
1. UDP-α-D-xylose + a (1→4)-β-D-xylan => UDP + a (1→4)-β-D-xylan (EC 2.4.2.24)
   enzyme: alpha-xylosyltransferase, encoded by Bol028932, Bol025525, Bol013511, Bol037956, Bol032702, Bol019836, Bol040770, Bol021311, Bol041784, Bol015969, Bol027244
2. UDP-α-D-glucuronate + a (1→4)-β-D-xylan => a glucuronoxylan + UDP (EC 2.4.1)
   no enzyme is linked to this step in the database
3. UDP-β-L-arabinopyranose + a (1→4)-β-D-xylan => an arabinoxylan + UDP (EC 2.4.2)
   no enzyme is linked to this step in the database
   follows step 1

Genes (11): Bol028932, Bol025525, Bol013511, Bol037956, Bol032702, Bol019836, Bol040770, Bol021311, Bol041784, Bol015969, Bol027244

This is the pathway xylan biosynthesis

Identifier: PWY-5800
Pathway class: Secondary Cell Wall
Linked pathways: UDP-α-D-xylose -> UDP-α-D-xylose biosynthesis
Evidence in the reference record: experimental
References: PMID 17944810

Summary (from the reference record of this pathway):
Xylans are a major group of hemicellulose present in the plant cell wall especially in the secondary cell wall and considered to be the second most abundant biopolymer in the plant kingdom. They consist of an β-(1- 4) linked D-xylosyl back bone partially substituted on C2 or C3 position with α- linked L-arabinose or acetyl esters or 4-O-methyl D-glucuronate or D-glucuronate. The ratio and type of substitution vary from plant to plant and even between cell types with in the same plant. While the primary cell walls of dicot plants have α-D-glucuronate (GlcA) and/or 4-O-methyl-α-D-glucuronate (4-O-Me-GlcA) residues as at O-2 of one out of every 6 to 12 xylosyl residue, the xylans in primary walls of grasses have abundant α-L-arabinofuranosyl side chains attached through (1-3) and (1-2) linkages and have only a small amount of glucuronosyl side chains[PMID 11469588].
